Organism: Avicennia marina
Source: MapMan bin assignment (PLAZA 5.0)

Genes assigned to this bin (4):
MSTRG.12907, MSTRG.13873, MSTRG.1821, MSTRG.6835

MapMan bin: Protein homeostasis > ubiquitin-proteasome system > ubiquitin-fold protein conjugation > Cullin-based ubiquitylation complexes > CUL4-DDB1 E3 ubiquitin ligase complexes > substrate adaptor activities > COP1-SPA substrate adaptor subcomplex > regulator component SPA
Identifier: 19.2.2.8.3.4.4.2
Parent bin: Protein homeostasis > ubiquitin-proteasome system > ubiquitin-fold protein conjugation > Cullin-based ubiquitylation complexes > CUL4-DDB1 E3 ubiquitin ligase complexes > substrate adaptor activities > COP1-SPA substrate adaptor subcomplex
